Glycerolipid metabolism in Streptomyces rimosus subsp rimosus NRRL ISP 5260
Subsystem of EMBL GEMs Streptomyces rimosus subsp rimosus NRRL ISP 5260, a genome-scale metabolic model of Streptomyces rimosus subsp rimosus NRRL ISP 5260. It holds 3 reactions and 8 genes.
The model file names no subsystems; reactions are grouped by the subsystem or pathway that their identifiers have in BiGG, VMH, KEGG or MetaCyc, so a group may be only a fragment of its pathway.

1. Alcohol dehydrogenase  glycerol  NADP, EC 1.1.1.72
   D-Glyceraldehyde + H+ + Nicotinamide adenine dinucleotide phosphate - reduced -> Glycerol + Nicotinamide adenine dinucleotide phosphate  (cytosol)
   Genes: WP_003981273.1 or WP_003982222.1

2. Dihydroxyacetone kinase, EC 2.7.1.29
   ATP + Dihydroxyacetone -> ADP + Dihydroxyacetone phosphate + H+  (cytosol)
   Genes: WP_003982703.1 or WP_003986424.1

3. D-Glyceraldehyde dehydrogenase, EC 1.2.1.3
   D-Glyceraldehyde + H2O + Nicotinamide adenine dinucleotide -> (R)-Glycerate + 2 H+ + Nicotinamide adenine dinucleotide - reduced  (cytosol)
   Genes: WP_003984640.1 or WP_003985547.1 or WP_003985801.1 or WP_078575402.1